Organism: Mus musculus (translated from human by orthology)
Evidence: text mining, prediction, high-throughput screens or automatic expansion of pathway diagrams; not curated as such by hand

Text-mined or predicted regulation:
- Tp53 (Cellular tumor antigen p53) induces transcription of [this gene product] [ExTRI, TFactS, DoRothEA confidence D; PMID 16918502, 18064040, 21484410]
- Transcription factors without a cited paper, each regulates transcription of [this gene product]: Batf [ReMap, DoRothEA confidence D]; Cebpa, Ets1, Foxa1, Gata2, Hnf4a, Prdm14, Tfap2c [PAZAR, DoRothEA confidence D]; Ctcf [ENCODE-proximal, PAZAR, DoRothEA confidence D]; E2f4 [HOCOMOCO, PAZAR, DoRothEA confidence C]; Esr1 [ENCODE-proximal, HOCOMOCO, JASPAR, PAZAR, DoRothEA confidence C]; Irf2 [ARACNe-GTEx, HOCOMOCO, JASPAR, ReMap, DoRothEA confidence B]; Spi1 [HOCOMOCO, JASPAR, PAZAR, DoRothEA confidence C]; Stat1 [ARACNe-GTEx, ENCODE-proximal, JASPAR, PAZAR, DoRothEA confidence B]

Target: Casp7
Identifier: P97864
Protein name: Caspase-7